A KEGG organism pathway
Organism: Helicobacter heilmannii (Prokaryotes > Bacteria > Campylobacterota > Helicobacter)
The steps and any description are KEGG's general ones. This genome's genes are matched to them by orthology.

Interactions and regulation (reference wiring, genes placed by orthology)
Key: -> activation, -| inhibition, => induced expression, =| repressed expression, --- binding, -+- dissociation, ..> indirect effect, -/- lost interaction, ... state change.
Acetoacetate is linked to BN341_17900 [atoS] (relation type not given)
the complex of BN341_7930 [cheA] + BN341_11650 [mcp] group (BN341_11650 [mcp], BN341_12020 [mcp], BN341_14130 [mcp], BN341_14470 [mcp], BN341_14620 [mcp], BN341_15790 [mcp], BN341_2410 [mcp], BN341_320 [mcp], BN341_3700 [mcp], BN341_4950 [mcp], BN341_7910 [mcp]) + BN341_7920 [cheW] -> BN341_13710 [cheY]; BN341_15660 [cheV]/BN341_60 [cheV]/BN341_7940 [cheV] (phosphorylation)

Genes
BN341_10110: HtrA protease/chaperone protein / Serine protease (Protease DO) [K04771; EC 3.4.21.107]
BN341_9950: Heavy metal RND efflux outer membrane protein,CzcC family [K07796]
BN341_9960: Probable Co/Zn/Cd efflux system membrane fusion protein [K07798]
BN341_9970: Cobalt-zinc-cadmium resistance protein CzcA; Cation efflux system protein CusA [K07787]
BN341_12910: Flagellin [K02406]
BN341_13800: Flagellin [K02406]
BN341_14690: RNA polymerase sigma factor for flagellar operon [K02405]
BN341_8000: Flagellar motor rotation protein MotA [K02556]
BN341_14450: Chromosomal replication initiator protein DnaA [K02313]
BN341_4970: Chromosomal replication initiator protein DnaA [K02313]
BN341_9350: Carbon storage regulator [K03563]
BN341_8040: Glutamine synthetase type I [K01915; EC 6.3.1.2]
BN341_17900: Flagellar sensory histidine kinase FlgS [K07710; EC 2.7.13.3]
BN341_7970: Short chain fatty acids transporter [K02106]
BN341_16810: 3-ketoacyl-CoA thiolase [K00626; EC 2.3.1.9]
BN341_4360: RNA polymerase sigma-54 factor RpoN [K03092]
BN341_16410: Quinone-reactive Ni/Fe hydrogenase, cytochrome b subunit [K03620]
BN341_11650: Methyl-accepting chemotaxis protein [K03406]
BN341_12020: Methyl-accepting chemotaxis signal transduction protein [K03406]
BN341_14130: Methyl-accepting chemotaxis protein [K03406]
BN341_14470: Methyl-accepting chemotaxis protein [K03406]
BN341_14620: PUTATIVE CHEMOTAXIS CHEMORECEPTOR MCPG [K03406]
BN341_15790: methyl-accepting chemotaxis protein [K03406]
BN341_2410: hypothetical protein [K03406]
BN341_320: Methyl-accepting chemotaxis signal transduction protein [K03406]
BN341_3700: PUTATIVE MCP-TYPE SIGNAL TRANSDUCTION PROTEIN [K03406]
BN341_4950: Methyl-accepting chemotaxis protein [K03406]
BN341_7910: Methyl-accepting chemotaxis signal transduction protein [K03406]
BN341_7920: Positive regulator of CheA protein activity (CheW) [K03408]
BN341_7930: Signal transduction histidine kinase CheA [K03407; EC 2.7.13.3]
BN341_13710: Chemotaxis regulator-transmits chemoreceptor signals to flagelllar motor components CheY [K03413]
BN341_15660: Chemotaxis protein CheV [K03415]
BN341_60: Chemotaxis protein CheV [K03415]
BN341_7940: Chemotaxis protein CheV [K03415]
BN341_7050: Ubiquinol-cytochrome

This pathway is Two-component system - Helicobacter heilmannii.
KEGG pathway hhm02020
Class: Environmental Information Processing > Signal transduction

Two-component signal transduction systems enable bacteria to sense, respond, and adapt to changes in their environment or in their intracellular state. Each two-component system consists of a sensor protein-histidine kinase (HK) and a response regulator (RR). In the prototypical two-component pathway, the sensor HK phosphorylates its own conserved His residue in response to a signal(s) in the environment. Subsequently, the phosphoryl group of HK is transferred onto a specific Asp residue on the RR. The activated RR can then effect changes in cellular physiology, often by regulating gene expression. Two-component pathways thus often enable cells to sense and respond to stimuli by inducing changes in transcription.
